# Lysine biosynthesis - Akkermansia glycaniphila
KEGG pathway agl00300
Organism: Akkermansia glycaniphila (Prokaryotes > Bacteria > Verrucomicrobiota > Akkermansia)
Projected from a reference pathway through KEGG orthologs, so not all of it need apply to this organism.
Class: Metabolism > Amino acid metabolism

## Lysine biosynthesis, DAP aminotransferase pathway, aspartate => lysine (module M00527, complete in this genome)
Step 1: L-Aspartate => 4-Phospho-L-aspartate. ATP + L-Aspartate <=> ADP + 4-Phospho-L-aspartate (R00480, EC 2.7.2.4). Catalysed by aspartate kinase: PYTT_0085.
Step 2: 4-Phospho-L-aspartate => L-Aspartate 4-semialdehyde. L-Aspartate 4-semialdehyde + Orthophosphate + NADP+ <=> 4-Phospho-L-aspartate + NADPH + H+ (R02291, EC 1.2.1.11). Catalysed by aspartate-semialdehyde dehydrogenase: PYTT_0030.
Step 3: L-Aspartate 4-semialdehyde => (2S,4S)-4-Hydroxy-2,3,4,5-tetrahydrodipicolinate. L-Aspartate 4-semialdehyde + Pyruvate <=> (2S,4S)-4-Hydroxy-2,3,4,5-tetrahydrodipicolinate + H2O (R10147, EC 4.3.3.7). Catalysed by 4-hydroxy-tetrahydrodipicolinate synthase: PYTT_0125.
Step 4: (2S,4S)-4-Hydroxy-2,3,4,5-tetrahydrodipicolinate => 2,3,4,5-Tetrahydrodipicolinate. 2,3,4,5-Tetrahydrodipicolinate + NAD+ + H2O <=> (2S,4S)-4-Hydroxy-2,3,4,5-tetrahydrodipicolinate + NADH + H+ (R04198, EC 1.17.1.8). Catalysed by 4-hydroxy-tetrahydrodipicolinate reductase: PYTT_0126. Alternatively: 2,3,4,5-Tetrahydrodipicolinate + NADP+ + H2O <=> (2S,4S)-4-Hydroxy-2,3,4,5-tetrahydrodipicolinate + NADPH + H+ (R04199, EC 1.17.1.8). Catalysed by 4-hydroxy-tetrahydrodipicolinate reductase: PYTT_0126.
Step 5: 2,3,4,5-Tetrahydrodipicolinate <=> LL-2,6-Diaminoheptanedioate. LL-2,6-Diaminoheptanedioate + 2-Oxoglutarate <=> 2,3,4,5-Tetrahydrodipicolinate + L-Glutamate + H2O (R07613, EC 2.6.1.83). Catalysed by LL-diaminopimelate aminotransferase: PYTT_2330.
Step 6: LL-2,6-Diaminoheptanedioate <=> meso-2,6-Diaminoheptanedioate (R02735, EC 5.1.1.7). Catalysed by diaminopimelate epimerase: PYTT_0180.
Step 7: meso-2,6-Diaminoheptanedioate => L-Lysine. meso-2,6-Diaminoheptanedioate <=> L-Lysine + CO2 (R00451, EC 4.1.1.20). Catalysed by diaminopimelate decarboxylase: PYTT_1821.

## Further reactions
  N-Succinyl-2-L-amino-6-oxoheptanedioate <=> N-Succinyl-LL-2,6-diaminoheptanedioate. N-Succinyl-LL-2,6-diaminoheptanedioate + 2-Oxoglutarate <=> N-Succinyl-2-L-amino-6-oxoheptanedioate + L-Glutamate (R04475, EC 2.6.1.17). Catalysed by acetylornithine/N-succinyldiaminopimelate aminotransferase: PYTT_1734.
  L-2-Amino-6-oxoheptanedioate <=> meso-2,6-Diaminoheptanedioate. meso-2,6-Diaminoheptanedioate + NADP+ + H2O <=> L-2-Amino-6-oxoheptanedioate + Ammonia + NADPH + H+ (R02755, EC 1.4.1.16). Catalysed by diaminopimelate dehydrogenase: PYTT_1914.
  meso-2,6-Diaminoheptanedioate => UDP-N-acetylmuramoyl-L-alanyl-gamma-D-glutamyl-meso-2,6-diaminopimelate. ATP + UDP-N-acetylmuramoyl-L-alanyl-D-glutamate + meso-2,6-Diaminoheptanedioate <=> ADP + Orthophosphate + UDP-N-acetylmuramoyl-L-alanyl-gamma-D-glutamyl-meso-2,6-diaminopimelate (R02788, EC 6.3.2.13). Catalysed by UDP-N-acetylmuramoyl-L-alanyl-D-glutamate--2,6-diaminopimelate ligase: PYTT_0951.
  UDP-N-acetylmuramoyl-L-alanyl-gamma-D-glutamyl-meso-2,6-diaminopimelate => UDP-N-acetylmuramoyl-L-alanyl-D-glutamyl-6-carboxy-L-lysyl-D-alanyl-D-alanine. ATP + UDP-N-acetylmuramoyl-L-alanyl-gamma-D-glutamyl-meso-2,6-diaminopimelate + D-Alanyl-D-alanine <=> ADP + Orthophosphate + UDP-N-acetylmuramoyl-L-alanyl-D-glutamyl-6-carboxy-L-lysyl-D-alanyl-D-alanine (R04617, EC 6.3.2.10). Catalysed by UDP-N-acetylmuramoyl-tripeptide--D-alanyl-D-alanine ligase: PYTT_0950.
  L-Homoserine <=> L-Aspartate 4-semialdehyde. L-Homoserine + NAD+ <=> L-Aspartate 4-semialdehyde + NADH + H+ (R01773, EC 1.1.1.3). Catalysed by homoserine dehydrogenase: PYTT_0084.
  L-Homoserine <=> L-Aspartate 4-semialdehyde. L-Homoserine + NADP+ <=> L-Aspartate 4-semialdehyde + NADPH + H+ (R01775, EC 1.1.1.3). Catalysed by homoserine dehydrogenase: PYTT_0084.

## Modules complete in this genome
  Lysine biosynthesis, DAP dehydrogenase pathway, aspartate => lysine (M00526)
  Lysine biosynthesis, DAP aminotransferase pathway, aspartate => lysine (M00527)
